Organism: Rheinheimera salexigens. Proteins placed by automatic annotation (unreviewed entries).

Sub-pathway: ADP-L-glycero-beta-D-manno-heptose from D-glycero-beta-D-manno-heptose 7-phosphate
Step 3 of 4: D-glycero-beta-D-manno-heptose 1-phosphate adenylyltransferase (EC 2.7.7.70); D-glycero-beta-D-manno-heptose-7-phosphate kinase (EC 2.7.1.167). Genes: hldE (BI198_11825, A0A1E7Q7L7)
  D-glycero-beta-D-manno-heptose 1-phosphate + ATP + H(+) = ADP-D-glycero-beta-D-manno-heptose + diphosphate [RHEA:27465]
  D-glycero-beta-D-manno-heptose 7-phosphate + ATP = D-glycero-beta-D-manno-heptose 1,7-bisphosphate + ADP + H(+) [RHEA:27473]

Pathway: ADP-L-glycero-beta-D-manno-heptose biosynthesis (nucleotide-sugar biosynthesis) in Rheinheimera salexigens.
